PpGpp biosynthesis in Corynebacterium falsenii

Class: Purine metabolism. Proteins placed by automatic annotation (unreviewed entries).

Sub-pathway: ppGpp from GTP
Step 1 of 2: GTP diphosphokinase (EC 2.7.6.5). Genes: D3M95_04205 (A0A418Q8F7)
  GTP + ATP = guanosine 3'-diphosphate 5'-triphosphate + AMP [RHEA:22088]
